Coenzyme A biosynthesis in Paludibacter jiangxiensis

Class: Cofactor biosynthesis. Proteins placed by automatic annotation (unreviewed entries).

Sub-pathway: CoA from (R)-pantothenate
Step 1 of 5: pantothenate kinase (EC 2.7.1.33). Genes: coaX (PJIAN_4630, A0A161LFU1), coaA (PJIAN_356, A0A170ZKB3)
  (R)-pantothenate + ATP = (R)-4'-phosphopantothenate + ADP + H(+) [RHEA:16373]
Step 3 of 5: phosphopantothenoylcysteine decarboxylase (EC 4.1.1.36); phosphopantothenate--cysteine ligase (CTP) (EC 6.3.2.5). Genes: coaBC (PJIAN_4755, A0A171ASH8)
  N-[(R)-4-phosphopantothenoyl]-L-cysteine + H(+) = (R)-4'-phosphopantetheine + CO2 [RHEA:16793]
  (R)-4'-phosphopantothenate + L-cysteine + CTP = N-[(R)-4-phosphopantothenoyl]-L-cysteine + CMP + diphosphate + H(+) [RHEA:19397]
Step 4 of 5: pantetheine-phosphate adenylyltransferase (EC 2.7.7.3). Genes: coaD (PJIAN_4606, A0A161LX89)
  (R)-4'-phosphopantetheine + ATP + H(+) = 3'-dephospho-CoA + diphosphate [RHEA:19801]
Step 5 of 5: dephospho-CoA kinase (EC 2.7.1.24). Genes: coaE (PJIAN_3613, A0A161LEU0)
  3'-dephospho-CoA + ATP = ADP + CoA + H(+) [RHEA:18245]
